One subsystem of Path2Models BMID000000142580, a genome-scale metabolic model of Thermus sp. CCB_US3_UF1: 3 reactions and 3 genes.
The model assigns no subsystems; reactions are grouped by the KEGG pathway of their KEGG reaction, so a group may be only a fragment of its pathway. Arrows are two-way because the pipeline did not curate directions.

- CoA + acetoacetyl-CoA(4-) <-> 2 acetyl-CoA(4-) in the intracellular. Acetyl-CoA:acetyl-CoA C-acetyltransferase (EC 2.3.1.16, 2.3.1.9), encoded by TCCBUS3UF1_8750.
- acetoacetate + acetyl-CoA(4-) <-> (3S)-3-hydroxy-3-methylglutaryl-CoA(5-) in the intracellular. (S)-3-hydroxy-3-methylglutaryl-CoA acetoacetate-lyase (acetyl-CoA-forming) (EC 4.1.3.4), encoded by TCCBUS3UF1_7020.
- (R)-3-hydroxybutanoate + NAD(+) <-> H(+) + NADH(2-) + acetoacetate in the intracellular. (R)-3-Hydroxybutanoate:NAD+ oxidoreductase (EC 1.1.1.30), encoded by TCCBUS3UF1_14620.

Subsystem: Synthesis and degradation of ketone bodies